# External stimuli response > light > red/far red light > regulatory protein (LAF1) of phytochrome signalling pathway

Organism: Solanum lycopersicum
Source: MapMan bin assignment (MapMan store resource 539)

Genes assigned to this bin (1):
- LOC101265998 (transcription factor LAF1-like)

Identifier: 26.1.1.3
Parent bin: External stimuli response > light > red/far red light
